Pathway: Biosynthesis of unsaturated fatty acids - Pseudomonas eucalypticola
KEGG pathway pez01040
Organism: Pseudomonas eucalypticola (Prokaryotes > Bacteria > other Gammaproteobacteria > Pseudomonas)
Derived from the reference map by orthology, which does not show that the pathway is active here.
Class: Metabolism > Lipid metabolism

Reactions:
* Palmitoyl-CoA => Hexadecanoic acid. Palmitoyl-CoA + H2O <=> CoA + Hexadecanoic acid (R01274, EC 3.1.2.2, 3.1.2.20, 3.1.2.-). Catalysed by acyl-CoA thioesterase I: HWQ56_08825; acyl-CoA thioesterase II: tesB (HWQ56_25185); acyl-CoA thioesterase: HWQ56_28315.
* Stearoyl-CoA => Oleoyl-CoA. Stearoyl-CoA + 2 Ferrocytochrome b5 + Oxygen + 2 H+ <=> Oleoyl-CoA + 2 Ferricytochrome b5 + 2 H2O (R02222, EC 1.14.19.1). Catalysed by stearoyl-CoA desaturase (Delta-9 desaturase): HWQ56_00960.
* Palmitoyl-CoA => Palmitoleoyl-CoA. Palmitoyl-CoA + 2 Ferrocytochrome b5 + Oxygen + 2 H+ <=> Palmitoleoyl-CoA + 2 Ferricytochrome b5 + 2 H2O (R12173, EC 1.14.19.1). Catalysed by stearoyl-CoA desaturase (Delta-9 desaturase): HWQ56_00960.
